Pathway: Cyanoamino acid metabolism - Aeromonas jandaei
KEGG pathway ajd00460
Organism: Aeromonas jandaei (Prokaryotes > Bacteria > other Gammaproteobacteria > Aeromonas)
Derived from the reference map by orthology, which does not show that the pathway is active here.
Only part of this genome's gene assignments is listed here.
Class: Metabolism > Metabolism of other amino acids

Reactions
* L-Aspartate => L-Asparagine. ATP + L-Aspartate + Ammonia <=> AMP + Diphosphate + L-Asparagine (R00483, EC 6.3.1.1). Catalysed by aspartate--ammonia ligase: I6H43_09475.
* L-Asparagine => L-Aspartate. L-Asparagine + H2O <=> L-Aspartate + Ammonia (R00485, EC 3.5.1.1). Catalysed by L-asparaginase: ansB (I6H43_13100), ansA (I6H43_15675).
* Glycine <=> L-Serine. 5,10-Methylenetetrahydrofolate + Glycine + H2O <=> Tetrahydrofolate + L-Serine (R00945, EC 2.1.2.1). Catalysed by glycine hydroxymethyltransferase: I6H43_06020.
